Pathway: Pentose and glucuronate interconversions - Allobaculum sp. Allo2
KEGG pathway allo00040
Organism: Allobaculum sp. Allo2 (Prokaryotes > Bacteria > other Bacillota > Allobaculum)
The steps and any description are KEGG's general ones. This genome's genes are matched to them by orthology.
Only part of this genome's gene assignments is listed here.
Class: Metabolism > Carbohydrate metabolism

## Reactions
  beta-D-Glucuronoside => D-Glucuronate. H2O + beta-D-Glucuronoside <=> D-Glucuronate + Alcohol (R01478, EC 3.2.1.31). Catalysed by beta-glucuronidase: KWG61_11085.
  D-Glucuronate <=> D-Fructuronate (R01482, EC 5.3.1.12). Catalysed by glucuronate isomerase: uxaC (KWG61_11165).
  D-Galacturonate <=> D-Tagaturonate (R01983, EC 5.3.1.12). Catalysed by glucuronate isomerase: uxaC.
